Protoheme biosynthesis in Nocardia veterana

Class: Porphyrin-containing compound metabolism. Proteins placed by automatic annotation (unreviewed entries).

Member: coproporphyrinogen III oxidase (coproporphyrin-forming) (EC 1.3.3.15). Genes: HGA07_20775 (A0A7X6M0M4)
  coproporphyrinogen III + 3 O2 = coproporphyrin III + 3 H2O2 [RHEA:43436]
Member: coproporphyrin ferrochelatase (EC 4.99.1.9). Genes: cpfC (HGA07_05890, A0A7X6LV49)
  Fe-coproporphyrin III + 2 H(+) = coproporphyrin III + Fe(2+) [RHEA:49572]
